# Caprolactam degradation - Paraburkholderia ginsengisoli
KEGG pathway pgis00930
Organism: Paraburkholderia ginsengisoli (Prokaryotes > Bacteria > Betaproteobacteria > Paraburkholderia)
Projected from a reference pathway through KEGG orthologs, so not all of it need apply to this organism.
Class: Metabolism > Xenobiotics biodegradation and metabolism

Reactions
  epsilon-Caprolactone => 6-Hydroxyhexanoic acid. epsilon-Caprolactone + H2O <=> 6-Hydroxyhexanoic acid (R03751, EC 3.1.1.17). Catalysed by gluconolactonase: I6I06_26320.
  Adipyl-CoA => 5-Carboxy-2-pentenoyl-CoA. Adipyl-CoA + FAD <=> 5-Carboxy-2-pentenoyl-CoA + FADH2 (R06943, EC 1.3.99.-). Catalysed by acyl-CoA dehydrogenase: I6I06_17895.
  5-Carboxy-2-pentenoyl-CoA => (3S)-3-Hydroxyadipyl-CoA. 5-Carboxy-2-pentenoyl-CoA + H2O <=> (3S)-3-Hydroxyadipyl-CoA (R06942, EC 4.2.1.17). Catalysed by enoyl-CoA hydratase: I6I06_13975.
